Phenylalanine metabolism - Vibrio syngnathi
KEGG pathway vsy00360
Organism: Vibrio syngnathi (Prokaryotes > Bacteria > other Gammaproteobacteria > Vibrio)
Genes are placed on KEGG's reference pathway by orthology. The organism may not use every step.
Class: Metabolism > Amino acid metabolism

[Reactions]
Phenylpyruvate <=> L-Phenylalanine. L-Phenylalanine + 2-Oxoglutarate <=> Phenylpyruvate + L-Glutamate (R00694, EC 2.6.1.1, 2.6.1.57, 2.6.1.9). Catalysed by aspartate aminotransferase: tyrB (K08M4_36760); histidinol-phosphate aminotransferase: hisC_2 (K08M4_11510), hisC_3 (K08M4_19020); aromatic-amino-acid transaminase: aspC (K08M4_17180).
D-Phenylalanine => Phenylpyruvate. D-Phenylalanine + H2O + Quinone <=> Phenylpyruvate + Ammonia + Hydroquinone (R01374, EC 1.4.5.1). Catalysed by D-amino-acid dehydrogenase: dadA (K08M4_11320).
Phenylpyruvate => 2-Hydroxyphenylacetate. Phenylpyruvate + Oxygen <=> 2-Hydroxyphenylacetate + CO2 (R01372, EC 1.13.11.27). Catalysed by 4-hydroxyphenylpyruvate dioxygenase: hpd (K08M4_43560).
L-Phenylalanine => N-Acetyl-L-phenylalanine. Acetyl-CoA + L-Phenylalanine <=> CoA + N-Acetyl-L-phenylalanine (R00693, EC 2.3.1.53). Catalysed by L-phenylalanine/L-methionine N-acetyltransferase: speG_1 (K08M4_13280), speG_2 (K08M4_38500).
L-Phenylalanine => L-Tyrosine. Tetrahydrobiopterin + L-Phenylalanine + Oxygen <=> Dihydrobiopterin + L-Tyrosine + H2O (R01795, EC 1.14.16.1). Catalysed by phenylalanine-4-hydroxylase: phhA (K08M4_43500).
